Mureine biosynthesis in Thiospirochaeta perfilievii P

Genome GCF_008329945.1 (Spirochaetota); 11 of 11 orthologous groups present.

- MurA, UDP-N-acetylglucosamine enolpyruvyl transferase (COG0766; EC 2.5.1.7): EW093_RS08645 (WP_149568009.1, 426 aa)
  phosphoenolpyruvate + UDP-N-acetyl-alpha-D-glucosamine = UDP-N-acetyl-3-O-(1-carboxyvinyl)-alpha-D-glucosamine + phosphate
- MurB, UDP-N-acetylmuramate dehydrogenase (COG0812; 1.3.1.98): EW093_RS02340 (WP_149566842.1, 304 aa)
  UDP-N-acetyl-alpha-D-muramate + NADP(+) = UDP-N-acetyl-3-O-(1-carboxyvinyl)-alpha-D-glucosamine + NADPH + H(+)
- MurC, UDP-N-acetylmuramate-alanine ligase (COG0773; EC 6.3.2.8): EW093_RS14950 (WP_149569171.1, 475 aa)
  UDP-N-acetyl-alpha-D-muramate + L-alanine + ATP = UDP-N-acetyl-alpha-D-muramoyl-L-alanine + ADP + phosphate + H(+)
- MurD, UDP-N-acetylmuramoylalanine-D-glutamate ligase (COG0771; EC 6.3.2.9): EW093_RS12325 (WP_149568705.1, 453 aa)
  UDP-N-acetyl-alpha-D-muramoyl-L-alanine + D-glutamate + ATP = UDP-N-acetyl-alpha-D-muramoyl-L-alanyl-D-glutamate + ADP + phosphate + H(+)
- MurE, UDP-N-acetylmuramyl tripeptide synthase (COG0769; EC 6.3.2.13): EW093_RS05255 (WP_149567389.1, 509 aa)
  UDP-N-acetyl-alpha-D-muramoyl-L-alanyl-D-glutamate + meso-2,6-diaminopimelate + ATP = UDP-N-acetyl-alpha-D-muramoyl-L-alanyl-gamma-D-glutamyl-meso-2,6-diaminopimelate + ADP + phosphate + H(+)
- MurF, UDP-N-acetylmuramyl pentapeptide synthase (COG0770; EC 6.3.2.10): EW093_RS03210 (WP_149567006.1, 455 aa)
  UDP-N-acetyl-alpha-D-muramoyl-L-alanyl-gamma-D-glutamyl-L-lysine + D-alanyl-D-alanine + ATP = UDP-N-acetyl-alpha-D-muramoyl-L-alanyl-gamma-D-glutamyl-L-lysyl-D-alanyl-D-alanine + ADP + phosphate + H(+)
- Rfe, UDP-N-acetylmuramyl pentapeptide phosphotransferase/UDP-N-acetylglucosamine-1-phosphate transferase (COG0472; EC 2.7.8.13): EW093_RS03205 (WP_149567005.1, 359 aa), EW093_RS13420 (WP_149568901.1, 347 aa)
  UDP-N-acetyl-alpha-D-muramoyl-L-alanyl-gamma-D-glutamyl-L-lysyl-D-alanyl-D-alanine + di-trans,octa-cis-undecaprenyl phosphate = Mur2Ac(oyl-L-Ala-gamma-D-Glu-L-Lys-D-Ala-D-Ala)-di-trans,octa-cis-undecaprenyl diphosphate + UMP
- MurG, UDP-N-acetylglucosamine:LPS N-acetylglucosamine transferase (COG0707; EC 2.4.1.227): EW093_RS14860 (WP_187759733.1, 481 aa), EW093_RS16980 (WP_149569537.1, 355 aa), EW093_RS17020 (WP_281283537.1, 83 aa)
  Mur2Ac(oyl-L-Ala-gamma-D-Glu-L-Lys-D-Ala-D-Ala)-di-trans,octa-cis-undecaprenyl diphosphate + UDP-N-acetyl-alpha-D-glucosamine = beta-D-GlcNAc-(1->4)-Mur2Ac(oyl-L-Ala-gamma-D-Glu-L-Lys-D-Ala-D-Ala)-di-trans,octa-cis-undecaprenyl diphosphate + UDP + H(+)
- MurI, Glutamate racemase (COG0796; EC 5.1.1.3): EW093_RS14130 (WP_149569023.1, 260 aa)
  L-glutamate = D-glutamate
- DdlA, D-alanine-D-alanine ligase (COG1181; EC 6.3.2.4): EW093_RS02625 (WP_149566896.1, 767 aa), EW093_RS05385 (WP_149567409.1, 360 aa)
  2 D-alanine + ATP = D-alanyl-D-alanine + ADP + phosphate + H(+)
- Alr, Alanine racemase (COG0787; EC 5.1.1.1): EW093_RS10035 (WP_149568273.1, 363 aa)
  L-alanine = D-alanine
